Organism: Eubosmina coregoni. Proteins placed by automatic annotation (unreviewed entries).

Member: tRNA (guanine(46)-N(7))-methyltransferase (EC 2.1.1.33). Genes: EOG090X0BSB (A0A4Y7LQ46)
  guanosine(46) in tRNA + S-adenosyl-L-methionine = N(7)-methylguanosine(46) in tRNA + S-adenosyl-L-homocysteine [RHEA:42708]

Pathway: N(7)-methylguanine-tRNA biosynthesis (trna modification) in Eubosmina coregoni.
